Organism: Phyllobacterium sophorae. Proteins placed by automatic annotation (unreviewed entries).

Sub-pathway: 3,4-dihydroxybenzoate from 3-dehydroquinate
Step 2 of 2: 3-dehydroshikimate dehydratase (EC 4.2.1.118). Genes: CU103_28280 (A0A2P7ATB5)
  3-dehydroshikimate = 3,4-dihydroxybenzoate + H2O [RHEA:24848]

Pathway: 3,4-dihydroxybenzoate biosynthesis (aromatic compound metabolism) in Phyllobacterium sophorae.
